A KEGG organism pathway
Organism: Brevundimonas mediterranea (Prokaryotes > Bacteria > Alphaproteobacteria > Brevundimonas)
The steps and any description are KEGG's general ones. This genome's genes are matched to them by orthology.

[Reaction sequence 1]
Step 1: UDP-glucose => UDP-glucuronate. UDP-glucose + H2O + 2 NAD+ <=> UDP-glucuronate + 2 NADH + 2 H+ (R00286, EC 1.1.1.22). Catalysed by UDPglucose 6-dehydrogenase: GYM46_12365.
Step 2: UDP-glucuronate <=> UDP-D-galacturonate (R01385, EC 5.1.3.6). Catalysed by UDP-glucuronate 4-epimerase: GYM46_12360.

[Further reactions]
* L-Gulonate <=> L-Gulono-1,4-lactone. L-Gulono-1,4-lactone + H2O <=> L-Gulonate (R02933, EC 3.1.1.17). Catalysed by gluconolactonase: GYM46_16595, GYM46_00585.
* L-Galactose => L-Galactono-1,4-lactone. L-Galactose + NAD+ <=> L-Galactono-1,4-lactone + NADH + H+ (R07675, EC 1.1.1.122). Catalysed by D-threo-aldose 1-dehydrogenase: GYM46_07750.

The pathway described above: Ascorbate and aldarate metabolism - Brevundimonas mediterranea
KEGG pathway bmed00053
Class: Metabolism > Carbohydrate metabolism

[Modules complete in this genome]
* UDP-GlcA/GalA biosynthesis, UDP-Glc => UDP-GlcA => UDP-GalA (M00999)
